A KEGG organism pathway
Organism: Mycobacterium pseudoshottsii (Prokaryotes > Bacteria > Actinomycetota > Mycobacterium)
The steps and any description are KEGG's general ones. This genome's genes are matched to them by orthology.

[Reactions]
  1D-myo-Inositol 3-phosphate => myo-Inositol. 1D-myo-Inositol 3-phosphate + H2O <=> myo-Inositol + Orthophosphate (R01187, EC 3.1.3.25). Catalysed by myo-inositol-1(or 4)-monophosphatase: suhB (MPSD_20350), impA (MPSD_24370).
  1-Phosphatidyl-D-myo-inositol => Inositol 1-phosphate. 1-Phosphatidyl-D-myo-inositol + H2O <=> Inositol 1-phosphate + 1,2-Diacyl-sn-glycerol (R03332, EC 3.1.4.3). Catalysed by phospholipase C: plcB_1 (MPSD_36530), plcC (MPSD_37290), plcA (MPSD_37310), plcB_2 (MPSD_38820).
  Inositol 1-phosphate => myo-Inositol. Inositol 1-phosphate + H2O <=> myo-Inositol + Orthophosphate (R01185, EC 3.1.3.25). Catalysed by myo-inositol-1(or 4)-monophosphatase: suhB, impA.
  3-Oxopropanoate => Acetyl-CoA. 3-Oxopropanoate + CoA + NAD+ <=> Acetyl-CoA + CO2 + NADH + H+ (R00705, EC 1.2.1.18, 1.2.1.27). Catalysed by malonate-semialdehyde dehydrogenase (acetylating) / methylmalonate-semialdehyde dehydrogenase: mmsA (MPSD_12210).
  3-Oxopropanoate => Acetyl-CoA. 3-Oxopropanoate + CoA + NADP+ <=> Acetyl-CoA + CO2 + NADPH + H+ (R00706, EC 1.2.1.18). Catalysed by malonate-semialdehyde dehydrogenase (acetylating) / methylmalonate-semialdehyde dehydrogenase: mmsA.
  Glycerone phosphate => D-Glyceraldehyde 3-phosphate. D-Glyceraldehyde 3-phosphate <=> Glycerone phosphate (R01015, EC 5.3.1.1). Catalysed by triosephosphate isomerase (TIM): tpiA (MPSD_22700).
  1D-myo-Inositol 3-phosphate => 1-Phosphatidyl-1D-myo-inositol 3-phosphate. 1D-myo-Inositol 3-phosphate + CDP-diacylglycerol <=> 1-Phosphatidyl-1D-myo-inositol 3-phosphate + CMP (R13328, EC 2.7.8.-). Catalysed by phosphatidylinositol phosphate synthase: pgsA1_1 (MPSD_21260).
  myo-Inositol 4-phosphate => myo-Inositol. myo-Inositol 4-phosphate + H2O <=> myo-Inositol + Orthophosphate (R01186, EC 3.1.3.25). Catalysed by myo-inositol-1(or 4)-monophosphatase: suhB, impA.
  D-Glucose 6-phosphate <=> 1D-myo-Inositol 3-phosphate (R07324, EC 5.5.1.4). Catalysed by myo-inositol-1-phosphate synthase: MPSD_00620.

[Other genes on the map]
  MPSD_13900: phosphatidylinositol-3-phosphatase [K21302; EC 3.1.3.64]

This pathway is Inositol phosphate metabolism - Mycobacterium pseudoshottsii.
KEGG pathway mpse00562
Class: Metabolism > Carbohydrate metabolism
